Organism: Mus musculus (translated from human by orthology)

Regulation collected from pathway and interaction resources:
1. Dag1 (Dystroglycan 1) acts on [this gene product] [Baccin2019, HPRD, SPIKE; PMID 7925941, 16709410]
2. Foxm1 acts on [this gene product] [SPIKE; PMID 15817462]
3. Signalling regulators without a cited paper, each activates [this gene product]: Casp3, Casp7, Egf, Egfr, Prkca [Wang]
4. Ar (Androgen receptor) regulates transcription of [this gene product] [HTRIdb; PMID 20610535]
5. E2f4 (Transcription factor E2F4) regulates transcription of [this gene product] [HTRIdb; PMID 17531812]
6. Foxp3 (Forkhead box protein P3) regulates transcription of [this gene product] [HTRIdb; PMID 20554955]
7. Transcription factors without a cited paper, each regulates transcription of [this gene product]: Foxm1 [TFe, DoRothEA confidence A]
8. Binding partners, no direction known: [this gene product] [HINT, NetPath; PMID 25962468, 7721947]; Lamb1 [NetPath, Wang; PMID 7721947]; Lamb2 [NetPath, Wang; PMID 7721947]; Lamc1 [NetPath, Wang; PMID 7721947]

Target: Lama2
Identifier: Q60675
Protein name: Laminin subunit alpha-2